Regulon: Pbr006641.1 targets
Species: Pyrus bretschneideri
Database: PlantRegMap
Method: promoter motif matches that lie in conserved elements or pass the FunTFBS conservation filter

Targets with a functional binding site (FunTFBS) (30):
Pbr000091.1, Pbr000187.1, Pbr001725.1, Pbr002622.1, Pbr006641.1, Pbr007391.1, Pbr012479.1, Pbr013126.1, Pbr013251.1, Pbr014107.1, Pbr014455.1, Pbr014806.1, Pbr015392.1, Pbr017220.1, Pbr017994.1, Pbr018280.1, Pbr020255.1, Pbr023628.1, Pbr027700.1, Pbr027818.1, Pbr027857.1, Pbr028021.1, Pbr031882.2, Pbr034745.1, Pbr036578.1,
Pbr038522.1, Pbr040956.1, Pbr041739.1, Pbr041800.1, Pbr042159.1

Targets with a motif in a conserved element (60):
Pbr014962.1, Pbr000563.1, Pbr031097.1, Pbr034619.1, Pbr015987.1, Pbr025484.1, Pbr019345.1, Pbr028269.1, Pbr000405.1, Pbr023958.1, Pbr022333.1, Pbr011469.1, Pbr017517.1, Pbr039067.1, Pbr025470.1, Pbr016216.1, Pbr016113.1, Pbr042867.1, Pbr019282.1, Pbr038687.1, Pbr000371.1, Pbr039053.1, Pbr009057.1, Pbr030868.1, Pbr042842.1,
Pbr038081.1, Pbr017537.1, Pbr025766.1, Pbr028191.1, Pbr020396.1, Pbr029115.1, Pbr026781.2, Pbr009637.1, Pbr009731.1, Pbr033442.1, Pbr041512.1, Pbr000136.1, Pbr029366.1, Pbr031585.1, Pbr031942.1, Pbr040194.1, Pbr002199.1, Pbr042127.1, Pbr033924.1, Pbr035438.1, Pbr028909.1, Pbr042853.1, Pbr024149.1, Pbr004252.1, Pbr011176.1,
Pbr009587.1, Pbr029811.1, Pbr038442.1, Pbr003933.1, Pbr031269.1, Pbr010980.1, Pbr028963.1, Pbr040632.1, Pbr007035.1, Pbr029140.1
